A KEGG organism pathway
Organism: Candidatus Nanohalococcus occultus (Prokaryotes > Archaea > Nanohalarchaeota > Nanohalococcus)
Genes are placed on KEGG's reference pathway by orthology. The organism may not use every step.
Only part of this genome's gene assignments is listed here.

Reactions
Enzyme N6-(dihydrolipoyl)lysine => Enzyme N6-(lipoyl)lysine. Enzyme N6-(dihydrolipoyl)lysine + NAD+ <=> Enzyme N6-(lipoyl)lysine + NADH + H+ (R07618, EC 1.8.1.4). Catalysed by dihydrolipoyl dehydrogenase: lpd (SVXNc_0064).

The pathway described above: Valine, leucine and isoleucine degradation - Candidatus Nanohalococcus occultus
KEGG pathway nocc00280
Class: Metabolism > Amino acid metabolism
